# Butanoate metabolism - Legionella cardiaca
KEGG pathway lcad00650
Organism: Legionella cardiaca (Prokaryotes > Bacteria > other Gammaproteobacteria > Legionella)
Projected from a reference pathway through KEGG orthologs, so not all of it need apply to this organism.
Only part of this genome's gene assignments is listed here.
Class: Metabolism > Carbohydrate metabolism

## Ketone body biosynthesis, acetyl-CoA => acetoacetate/3-hydroxybutyrate/acetone (module M00088, partly present)
Step 1: Acetyl-CoA <=> Acetoacetyl-CoA. 2 Acetyl-CoA <=> CoA + Acetoacetyl-CoA (R00238, EC 2.3.1.9). Catalysed by acetyl-CoA C-acetyltransferase: PXX05_06445, PXX05_09435, PXX05_09990.
Step 2: Acetoacetyl-CoA + Acetyl-CoA => (S)-3-Hydroxy-3-methylglutaryl-CoA. Reaction R01978.
Step 3: (S)-3-Hydroxy-3-methylglutaryl-CoA => Acetoacetate + Acetyl-CoA. (S)-3-Hydroxy-3-methylglutaryl-CoA <=> Acetyl-CoA + Acetoacetate (R01360, EC 4.1.3.4). Catalysed by hydroxymethylglutaryl-CoA lyase: PXX05_10015.
Step 4: Acetoacetate <=> (R)-3-Hydroxybutanoate. (R)-3-Hydroxybutanoate + NAD+ <=> Acetoacetate + NADH + H+ (R01361, EC 1.1.1.30). Catalysed by 3-hydroxybutyrate dehydrogenase: PXX05_09410.
Step 5: From the product of step 3: Acetoacetate => Acetone. Acetoacetate <=> Acetone + CO2 (R01366, EC 4.1.1.4). Catalysed by acetoacetate decarboxylase: PXX05_09415.

## Further reactions
- Succinate semialdehyde => Succinate. Succinate semialdehyde + NAD+ + H2O <=> Succinate + NADH + H+ (R00713, EC 1.2.1.16). Catalysed by succinate-semialdehyde dehydrogenase / glutarate-semialdehyde dehydrogenase: PXX05_06370.
- Succinate semialdehyde => Succinate. Succinate semialdehyde + NADP+ + H2O <=> Succinate + NADPH + H+ (R00714, EC 1.2.1.16, 1.2.1.79). Catalysed by succinate-semialdehyde dehydrogenase / glutarate-semialdehyde dehydrogenase: PXX05_06370.
- Acetoacetate => Acetoacetyl-CoA. ATP + Acetoacetate + CoA <=> AMP + Diphosphate + Acetoacetyl-CoA (R01357, EC 6.2.1.16). Catalysed by acetoacetyl-CoA synthetase: PXX05_10055.
- Propan-2-ol <=> Acetone. Propan-2-ol + NAD+ <=> Acetone + NADH + H+ (R10703, EC 1.1.1.-). Catalysed by alcohol dehydrogenase: PXX05_10685.
- Succinate <=> Fumarate. Quinone + Succinate <=> Hydroquinone + Fumarate (R02164, EC 1.3.5.1). Catalysed by succinate dehydrogenase flavoprotein subunit: sdhA (PXX05_15060); succinate dehydrogenase iron-sulfur subunit: PXX05_15065; succinate dehydrogenase cytochrome b subunit: sdhC (PXX05_15050); succinate dehydrogenase membrane anchor subunit: sdhD (PXX05_15055).
- Pyruvate => (S)-2-Acetolactate. (S)-2-Acetolactate + CO2 <=> 2 Pyruvate (R00226, EC 2.2.1.6). Catalysed by acetolactate synthase I/II/III large subunit: PXX05_11530.
- Pyruvate => Acetyl-CoA. 2 Reduced ferredoxin + Acetyl-CoA + CO2 + 2 H+ <=> 2 Oxidized ferredoxin + Pyruvate + CoA (R01196, EC 1.2.7.11). Catalysed by 2-oxoglutarate/2-oxoacid ferredoxin oxidoreductase subunit alpha: PXX05_03525; 2-oxoglutarate/2-oxoacid ferredoxin oxidoreductase subunit beta: PXX05_03530.
- Crotonoyl-CoA <=> (S)-3-Hydroxybutanoyl-CoA. (S)-3-Hydroxybutanoyl-CoA <=> Crotonoyl-CoA + H2O (R03026, EC 4.2.1.150, 4.2.1.17). Catalysed by short-chain-enoyl-CoA hydratase: PXX05_07490; 3-hydroxyacyl-CoA dehydrogenase / enoyl-CoA hydratase / 3-hydroxybutyryl-CoA epimerase: PXX05_06440.
- (S)-3-Hydroxybutanoyl-CoA <=> Acetoacetyl-CoA. (S)-3-Hydroxybutanoyl-CoA + NAD+ <=> Acetoacetyl-CoA + NADH + H+ (R01975, EC 1.1.1.35). Catalysed by 3-hydroxyacyl-CoA dehydrogenase / enoyl-CoA hydratase / 3-hydroxybutyryl-CoA epimerase: PXX05_06440; 3-hydroxyacyl-CoA dehydrogenase: PXX05_05095.
- (S)-3-Hydroxybutanoyl-CoA <=> (R)-3-Hydroxybutanoyl-CoA (R03276, EC 5.1.2.3). Catalysed by 3-hydroxyacyl-CoA dehydrogenase / enoyl-CoA hydratase / 3-hydroxybutyryl-CoA epimerase: PXX05_06440.
- (R)-3-Hydroxybutanoyl-CoA <=> Acetoacetyl-CoA. (R)-3-Hydroxybutanoyl-CoA + NADP+ <=> Acetoacetyl-CoA + NADPH + H+ (R01977, EC 1.1.1.36). Catalysed by acetoacetyl-CoA reductase: phbB (PXX05_00105), phbB (PXX05_00110).
- (R)-3-Hydroxybutanoyl-CoA <=> Poly-beta-hydroxybutyrate. n (R)-3-Hydroxybutanoyl-CoA <=> Poly-beta-hydroxybutyrate + n CoA (R04254, EC 2.3.1.304). Catalysed by poly[(R)-3-hydroxyalkanoate] polymerase subunit PhaC: phaC (PXX05_00130), PXX05_13205.
- Poly-beta-hydroxybutyrate <=> (R)-3-((R)-3-Hydroxybutanoyloxy)butanoate. Poly-beta-hydroxybutyrate + H2O <=> Poly[(R)-3-hydroxybutanoate]x + (R)-3-((R)-3-Hydroxybutanoyloxy)butanoate (R05118, EC 3.1.1.75). Catalysed by poly(3-hydroxybutyrate) depolymerase: phaZ (PXX05_00845).
